# Parkinson disease - Castor canadensis (American beaver)
KEGG pathway ccan05012
Organism: Castor canadensis (American beaver) (Eukaryotes > Animals > Mammals > Rodents)
The steps and any description are KEGG's general ones. This genome's genes are matched to them by orthology.
Class: Human Diseases > Neurodegenerative disease

Parkinson disease (PD) is a progressive neurodegenerative movement disorder that results primarily from the death of dopaminergic (DA) neurons in the substantia nigra pars compacta (SNc). Both environmental factors and mutations in familial PD-linked genes such as SNCA, Parkin, DJ-1, PINK1 and LRRK2 are associated with PD pathogenesis. These pathogenic mutations and environmental factors are known to cause disease due to oxidative stress, intracellular Ca2+ homeostasis impairment, mitochondrial dysfunctions and altered protein handling compromising key roles of DA neuronal function and survival. The demise of DA neurons located in the SNc leads to a drop in the dopaminergic input to the striatum, which is hypothesized to impede movement by inducing hypo and hyper activity in striatal spiny projection neurons (SPNs) of the direct (dSPNs) and indirect (iSPNs) pathways in the basal ganglia, respectively.

[Interactions and regulation (reference wiring, genes placed by orthology)]
- Uba1/Uba7/109702067 [UBE1] binds Uba52 group (Uba52, Rps27a, Ubb, Ubc, 109677773 [RP-S27Ae]).
- Prkn has lost its interaction with Ube2l3/Ube2l6, the complex of Psma6 group (Psma6, Psma2, Psma4, Psma7, Psma5, Psma1, Psma3, Psmb6, Psmb7, Psmb3, Psmb2, Psmb5, Psmb1, Psmb4, 109674794 [PSMA7]) + Psmc2 group (Psmc2, Psmc1, Psmc4, Psmc6, Psmc3, Psmc5, Psmd2, Psmd1, Psmd3, Psmd9, Psmd12, Psmd11, Psmd6, Psmd7, Psmd13, Psmd4, Psmd14, Psmd8, Adrm1, Sem1, 109681478 [PSMD1]), Snca, Gpr37, Septin5 and Sncaip.
- Ube2l3/Ube2l6 binds Uba52 group.
- Uba52 group binds Uba52 group.
- Snca inhibits the complex of Psma6 group + Psmc2 group.
- Snca inhibits Hspa5.
- Hspa5 inhibits Atf6 and Ern1.
- Atf6 induces expression of Ddit3/109675714 [DDIT3].
- Ern1 activates Xbp1.
- Adenosine activates Adora2a.
- Adora2a activates Gnal/Gnas/109692786 [GNAS].
- Gnal/Gnas/109692786 [GNAS] activates Adcy5.
- Adcy5 activates 3',5'-Cyclic AMP.
- 3',5'-Cyclic AMP activates Prkaca/Prkacb/109688701 [PKA].
- Calcium cation activates Calml4 group (Calml4, Calm3, Calml6, Calm2, Calm1, Calml5, Calml3, 109674302 [CALM], 109674958 [CALM], 109680203 [CALM], 109691756 [CALM], 109700908 [CALM]).
- Calml4 group activates Camk2d group (Camk2d, Camk2b, Camk2a, Camk2g).
- Camk2d group activates Mapt by phosphorylation.
- Prkn activates Plcg1.
- Plcg1 activates D-myo-Inositol 1,4,5-trisphosphate and Diacylglycerol.
- D-myo-Inositol 1,4,5-trisphosphate activates Itpr1 group (Itpr1, Itpr2, Itpr3, 109674831 [ITPR2]).
- Itpr1 group activates Calcium cation.
- Eif2s1 activates Atf4.
- Atf4 induces expression of Ddit3/109675714 [DDIT3].
- Prkn has lost its interaction with Maoa/Maob.
- Snca has lost its interaction with Th.
- Dopamine has lost its interaction with Drd2 and Drd1.
- Drd2 has lost its interaction with Gnai3/Gnai2/Gnai1.
- Gnai3/Gnai2/Gnai1 has lost its interaction with Adcy5.
- Drd1 has lost its interaction with Gnal/Gnas/109692786 [GNAS].
- Gnal/Gnas/109692786 [GNAS] has lost its interaction with Adcy5.
- Adcy5 has lost its interaction with 3',5'-Cyclic AMP.
- 3',5'-Cyclic AMP has lost its interaction with Prkaca/Prkacb/109688701 [PKA].
- Snca inhibits Slc18a2.
- Rotenone inhibits ND1 group (ND1, ND2, ND3, ND4, ND4L, ND5, Ndufv1, Ndufv2, Ndufv3, Ndufa1, Ndufa2, Ndufa3, Coxfa4l2, Coxfa4, Ndufa6, Ndufa7, Ndufa8, Ndufa9, Ndufa10, Ndufab1, Ndufa11, Ndufa12, Ndufa13, Ndufb2, Ndufb3, Ndufb4, Ndufb5, Ndufb6, Ndufb7, Ndufb8, Ndufb9, Ndufb10, Ndufb11, Ndufs1, Ndufs2, Ndufs3, Ndufs4, Ndufs5, Ndufs6, Ndufs7, Ndufs8, Ndufc1, Ndufc2, 109687643 [NDUFA4], 109680002 [NDUFA5], 109695224 [NDUFA5], 109686655 [NDUFB4]).
- Manganese inhibits Sdha group (Sdha, Sdhb, Sdhc, Sdhd).
- 1-Methyl-4-phenylpyridinium inhibits ND1 group.
- Pink1 inhibits ND1 group.
- Snca inhibits ND1 group.
- Calcium cation activates Vdac1 group (Vdac1, Slc25a5, Slc25a31, Slc25a4, Slc25a6, Ppif, Vdac2, Vdac3, 109700211 [VDAC2]).
- Vdac1 group activates Cycs/109679656 [CYC]/109690717 [CYC].
- Cycs/109679656 [CYC]/109690717 [CYC] activates Casp9.
- Casp9 activates Casp3/109678444 [CASP3].
- Trap1 inhibits Cycs/109679656 [CYC]/109690717 [CYC].
- Pink1 has lost its interaction with Htra2.
- Htra2 inhibits Cycs/109679656 [CYC]/109690717 [CYC].
- Apaf1 activates Casp9.
- Maneb inhibits Uqcrfs1 group (Uqcrfs1, CYTB, Cyc1, Uqcrc1, Uqcrc2, Uqcrh, Uqcrb, Uqcrq, Uqcr10, Uqcr11, 109684225 [QCR10]).
- Pink1 has lost its interaction with Prkn.
- Prkn has lost its interaction with Mfn1/Mfn2.
- Park7 has lost its interaction with Bcl2l1.
- Bcl2l1 has lost its interaction with Bax.
- Bax activates Cycs/109679656 [CYC]/109690717 [CYC].
- Prkn has lost its interaction with Bax.
- Snca inhibits Kif5c group (Kif5c, Kif5b, Kif5a, Klc4, Klc2, Klc3, Klc1).
- Tubal3 group (Tubal3, Tuba1a, Tuba4a, Tuba8, 109684369 [TUBA], 109690215 [TUBA], 109690218 [TUBA]) binds Tubb4b group (Tubb4b, Tubb3, Tubb1, Tubb, Tubb4a, Tubb6, Tubb2b, 109697895 [TUBB], 109698939 [TUBB], 109702887 [TUBB]).
- Reactive oxygen species inhibits Keap1 and Txn2/Txn.
- Txn2/Txn inhibits the complex of Daxx + Map3k5.
- The complex of Daxx + Map3k5 activates Mapk9/Mapk8/Mapk10.
- Keap1 inhibits Nfe2l2.
- Nfe2l2 induces expression of Txn2/Txn.
- Daxx has lost its interaction with Park7 and Tp53.
- Park7 has lost its interaction with the complex of Daxx + Map3k5, Nfe2l2 and Tp53.
- Tp53 induces expression of Dusp1.

[Genes]
- 109674302: calmodulin-alpha-like [K02183]
- Ern1 (109674432): serine\/threonine-protein kinase\/endoribonuclease IRE1 [K08852; EC 2.7.11.1, 3.1.26.-]
- Kif5c (109674509): kinesin heavy chain [K10396; EC 5.6.1.3]
- 109674794: proteasome subunit alpha type-7-like [K02731; EC 3.4.25.1]
- 109674831: inositol 1,4,5-trisphosphate receptor type 2 [K04959]
- Tp53 (109674834): cellular tumor antigen p53 isoform X1 [K04451]
- 109674958: serine/threonine-protein phosphatase with EF-hands 1-like [K02183]
- Tubal3 (109675180): tubulin alpha chain-like 3 [K07374]
- Slc39a8 (109675700): zinc transporter ZIP8 [K14714]
- 109675714: DNA damage-inducible transcript 3 [K04452]
- Slc25a5 (109675843): ADP/ATP translocase 2 [K05863]
- Ndufv3 (109676035): NADH dehydrogenase [ubiquinone] flavoprotein 3, mitochondrial isoform X1 [K03944]
- Uba52 (109676707): ubiquitin-60S ribosomal protein L40 isoform X1 [K02927]
- 109677773: ubiquitin-small subunit ribosomal protein S27Ae [K02977]
- 109678444: caspase-3 [K02187; EC 3.4.22.56]
- Casp3 (109678454): caspase-3-like [K02187; EC 3.4.22.56]
- 109679656: cytochrome c [K08738]
- Gpr37 (109679762): prosaposin receptor GPR37 [K04243]
- 109680002: NADH dehydrogenase (ubiquinone) 1 alpha subcomplex subunit 5 [K03949]
- Cox7b2 (109680062): cytochrome c oxidase subunit 7b [K02271]
- 109680203: calmodulin-alpha-like [K02183]
- Ube2j2 (109681155): ubiquitin-conjugating enzyme E2 J2 [K04554; EC 2.3.2.23]
- Psmb4 (109681173): proteasome subunit beta type-4 [K02736; EC 3.4.25.1]
- Psmd4 (109681222): LOW QUALITY PROTEIN: 26S proteasome non-ATPase regulatory subunit 4 [K03029]
- Prkaca (109681298): cAMP-dependent protein kinase catalytic subunit alpha [K04345; EC 2.7.11.11]
- Slc25a31 (109681419): ADP/ATP translocase 4 [K05863]
- Psmd1 (109681474): 26S proteasome non-ATPase regulatory subunit 1 [K03032]
- 109681478: 26S proteasome regulatory subunit N2 [K03032]
- Uqcr10 (109681642): ubiquinol-cytochrome c reductase subunit 9 [K00419]
- Trap1 (109681684): LOW QUALITY PROTEIN: heat shock protein 75 kDa, mitochondrial [K09488]
- Rps27a (109681758): ubiquitin-40S ribosomal protein S27a [K02977]
- Ndufb2 (109682016): NADH dehydrogenase [ubiquinone] 1 beta subcomplex subunit 2, mitochondrial [K03958]
- Ndufa1 (109682051): NADH dehydrogenase [ubiquinone] 1 alpha subcomplex subunit 1 [K03945]
- Ndufa2 (109682109): NADH dehydrogenase [ubiquinone] 1 alpha subcomplex subunit 2 [K03946]
- Klc4 (109682145): kinesin light chain 4 [K10407]
- Kif5b (109682195): kinesin-1 heavy chain [K10396; EC 5.6.1.3]
- Psma4 (109682394): proteasome subunit alpha type-4 [K02728; EC 3.4.25.1]
- Atp5pb (109682505): ATP synthase F(0) complex subunit B1, mitochondrial [K02127]
- Bax (109682703): apoptosis regulator BAX [K02159]
- 109682729: F-type H+-transporting ATPase subunit epsilon [K02135]
- Cox8a (109683255): cytochrome c oxidase subunit 8 [K02273]
- Plcg1 (109683399): 1-phosphatidylinositol 4,5-bisphosphate phosphodiesterase gamma-1 [K01116; EC 3.1.4.11]
- Hspa5 (109683432): 78 kDa glucose-regulated protein [K09490; EC 5.6.1.10]
- Psmb2 (109683658): proteasome subunit beta type-2 [K02734; EC 3.4.25.1]
- Ndufc2 (109683797): NADH dehydrogenase (ubiquinone) 1 subunit C2 [K03968]
- Ndufb6 (109683805): LOW QUALITY PROTEIN: NADH dehydrogenase [ubiquinone] 1 beta subcomplex subunit 6 [K03962]
- Sem1 (109683819): 26S proteasome complex subunit DSS1 [K10881]
- Psmc6 (109683953): 26S protease regulatory subunit 10B [K03064]
- Mfn2 (109683965): mitofusin-2 [K06030; EC 3.6.5.-]
- Ndufa3 (109684007): NADH dehydrogenase [ubiquinone] 1 alpha subcomplex subunit 3 [K03947]
- Atp5mc2 (109684083): ATP synthase F(0) complex subunit C2, mitochondrial [K02128]
- 109684225: ubiquinol-cytochrome c reductase subunit 10 [K00420]
- Nfe2l2 (109684347): nuclear factor erythroid 2-related factor 2 isoform X1 [K05638]
- Septin5 (109684352): septin-5 isoform X1 [K04557]
- 109684369: tubulin alpha [K07374]
- Ube2l3 (109684378): ubiquitin-conjugating enzyme E2 L3 [K04552; EC 2.3.2.23]
- 109684554: zinc transporter ZIP11-like [K14717]
- Psmb6 (109684735): proteasome subunit beta type-6 [K02738; EC 3.4.25.1]
- Mapt (109684813): LOW QUALITY PROTEIN: microtubule-associated protein tau [K04380]
- Psmd11 (109684901): 26S proteasome non-ATPase regulatory subunit 11 [K03036]
- Slc25a4 (109684937): ADP/ATP translocase 1 [K05863]
- Drd2 (109684952): D(2) dopamine receptor isoform X1 [K04145]
- Txn2 (109685196): thioredoxin, mitochondrial [K03671]
- Psmb5 (109685658): proteasome subunit beta type-5 [K02737; EC 3.4.25.1]
- Uqcrc1 (109685725): ubiquinol-cytochrome c reductase core subunit 1 [K00414]
- Atp5po (109685750): ATP synthase subunit O, mitochondrial isoform X1 [K02137]
- Camk2d (109685908): calcium\/calmodulin-dependent protein kinase type II subunit delta isoform X1 [K04515; EC 2.7.11.17]
- Camk2b (109685909): calcium\/calmodulin-dependent protein kinase type II subunit beta isoform X1 [K04515; EC 2.7.11.17]
- Ndufb8 (109685921): NADH dehydrogenase [ubiquinone] 1 beta subcomplex subunit 8, mitochondrial [K03964]
- Psma5 (109685939): proteasome subunit alpha type-5 [K02729; EC 3.4.25.1]
- Slc39a9 (109686002): zinc transporter ZIP9 [K14715]
- Slc39a5 (109686063): zinc transporter ZIP5 [K14711]
- Coxfa4l2 (109686065): NADH dehydrogenase [ubiquinone] 1 alpha subcomplex subunit 4-like 2 [K03948]
- Atp5f1b (109686114): ATP synthase subunit beta, mitochondrial [K02133; EC 7.1.2.2]
- Kif5a (109686156): kinesin heavy chain isoform X1 [K10396; EC 5.6.1.3]
- Ube2g1 (109686259): ubiquitin-conjugating enzyme E2 G1 [K10575; EC 2.3.2.23]
- Uqcrc2 (109686287): ubiquinol-cytochrome c reductase core subunit 2 [K00415]
- Ddit3 (109686362): DNA damage-inducible transcript 3 protein [K04452]
- Psmd9 (109686402): 26S proteasome non-ATPase regulatory subunit 9 [K06693]
- Sncaip (109686552): synphilin-1 isoform X1 [K04558]
- Ndufb7 (109686637): NADH dehydrogenase [ubiquinone] 1 beta subcomplex subunit 7 [K03963]
- Ndufb4 (109686654): NADH dehydrogenase [ubiquinone] 1 beta subcomplex subunit 4 [K03960]
- 109686655: NADH dehydrogenase (ubiquinone) 1 beta subcomplex subunit 4 [K03960]
- Daxx (109686666): death domain-associated protein 6 isoform X1 [K02308]
- Itpr3 (109686691): LOW QUALITY PROTEIN: inositol 1,4,5-trisphosphate receptor type 3 [K04960]
- Slc39a7 (109686702): zinc transporter SLC39A7 [K14713]
- Mapk9 (109686728): mitogen-activated protein kinase 9 isoform X1 [K04440; EC 2.7.11.24]
- Mapk8 (109686738): mitogen-activated protein kinase 8 isoform X1 [K04440; EC 2.7.11.24]
- Cox7b (109686755): cytochrome c oxidase subunit 7b [K02271]
- Psmc2 (109686860): 26S proteasome regulatory subunit T1 [K03061]
- Itpr2 (109687056): LOW QUALITY PROTEIN: inositol 1,4,5-trisphosphate receptor type 2-like [K04959]
- Klc2 (109687128): kinesin light chain 2 [K10407]
- Atp5f1a (109687234): ATP synthase subunit alpha, mitochondrial [K02132]
- Maoa (109687356): amine oxidase [flavin-containing] A [K00274; EC 1.4.3.4]
- Maob (109687359): amine oxidase [flavin-containing] B [K00274; EC 1.4.3.4]
- Tubb4b (109687385): tubulin beta-4B chain [K07375]
- Atp5pd (109687580): LOW QUALITY PROTEIN: ATP synthase subunit d, mitochondrial [K02138]
- 109687643: NADH dehydrogenase (ubiquinone) 1 alpha subcomplex subunit 4 [K03948]
- Ppif (109687741): LOW QUALITY PROTEIN: peptidyl-prolyl cis-trans isomerase F, mitochondrial [K09565; EC 5.2.1.8]
- Slc39a1 (109687987): zinc transporter ZIP1 [K14709]
- Prkn (109688031): LOW QUALITY PROTEIN: E3 ubiquitin-protein ligase parkin-like [K04556; EC 2.3.2.31]
- Ndufb9 (109688116): NADH dehydrogenase [ubiquinone] 1 beta subcomplex subunit 9 [K03965]
- Ndufa11 (109688206): NADH dehydrogenase [ubiquinone] 1 alpha subcomplex subunit 11 [K03956]
- Calml4 (109688234): calmodulin-like protein 4 [K02183]
- Mcu (109688244): calcium uniporter protein, mitochondrial isoform X1 [K20858]
- Psmb7 (109688250): proteasome subunit beta type-7 [K02739; EC 3.4.25.1]
- Ndufb3 (109688480): NADH dehydrogenase [ubiquinone] 1 beta subcomplex subunit 3 [K03959]
- 109688701: cAMP-dependent protein kinase catalytic subunit beta [K04345; EC 2.7.11.11]
- Prkacb (109688706): cAMP-dependent protein kinase catalytic subunit beta-like [K04345; EC 2.7.11.11]
- Cox7a2 (109688745): cytochrome c oxidase subunit 7a [K02270]
- Slc25a6 (109688777): ADP/ATP translocase 3 [K05863]
- Gnai3 (109688838): guanine nucleotide-binding protein G(k) subunit alpha [K04630]
- Ube2l6 (109688989): ubiquitin/ISG15-conjugating enzyme E2 L6 isoform X1 [K04553; EC 2.3.2.23]
- Adrm1 (109689085): proteasomal ubiquitin receptor ADRM1 isoform X1 [K06691]
- Psma7 (109689093): proteasome subunit alpha type-7 isoform X1 [K02731; EC 3.4.25.1]
- Cox6b1 (109689208): cytochrome c oxidase subunit 6b [K02267]
- Ndufa6 (109689363): NADH dehydrogenase [ubiquinone] 1 alpha subcomplex subunit 6 [K03950]
- Ryr3 (109689421): ryanodine receptor 3 [K04963]
- Mfn1 (109689665): mitofusin-1 [K21356; EC 3.6.5.-]
- Pink1 (109689686): serine/threonine-protein kinase PINK1, mitochondrial [K05688; EC 2.7.11.1]
- Cox7a1 (109689754): cytochrome c oxidase subunit 7a [K02270]
- Th (109689795): tyrosine 3-monooxygenase isoform X1 [K00501; EC 1.14.16.2]
- Sdhb (109689825): succinate dehydrogenase [ubiquinone] iron-sulfur subunit, mitochondrial [K00235; EC 1.3.5.1]
- Atp5mc3 (109689845): ATP synthase F(0) complex subunit C3, mitochondrial isoform X1 [K02128]
- Apaf1 (109690039): apoptotic protease-activating factor 1 isoform X1 [K02084]
- Ndufb10 (109690201): NADH dehydrogenase [ubiquinone] 1 beta subcomplex subunit 10 isoform X1 [K03966]
- 109690215: tubulin alpha [K07374]
- Tuba1a (109690217): tubulin alpha-1A chain [K07374]
- 109690218: tubulin alpha [K07374]
- Xbp1 (109690244): LOW QUALITY PROTEIN: X-box-binding protein 1 [K09027]
- Sdhc (109690415): succinate dehydrogenase cytochrome b560 subunit, mitochondrial [K00236]
- Slc39a14 (109690448): zinc transporter ZIP14 [K14720]
- Adora2a (109690509): adenosine receptor A2a [K04266]
- Cox6c (109690697): cytochrome c oxidase subunit 6c [K02268]
- Camk2a (109690704): calcium/calmodulin-dependent protein kinase type II subunit alpha isoform X1 [K04515; EC 2.7.11.17]
- 109690717: cytochrome c [K08738]
- Uchl1 (109690785): ubiquitin carboxyl-terminal hydrolase isozyme L1 [K05611; EC 3.4.19.12]
- Cyc1 (109690795): ubiquinol-cytochrome c reductase cytochrome c1 subunit [K00413]
- Slc39a2 (109690948): zinc transporter ZIP2 [K14709]
- Ndufs7 (109691009): NADH dehydrogenase [ubiquinone] iron-sulfur protein 7, mitochondrial isoform X1 [K03940; EC 7.1.1.2]
- Atp5f1d (109691024): ATP synthase subunit delta, mitochondrial [K02134]
- Slc39a3 (109691047): zinc transporter ZIP3 isoform X1 [K14709]
- Tuba4a (109691074): tubulin alpha-4A chain [K07374]
- Slc39a4 (109691186): zinc transporter ZIP4 [K14710]
- Calm3 (109691221): calmodulin [K02183]
- Drd1 (109691228): D(1A) dopamine receptor [K04144]
- Calml6 (109691449): LOW QUALITY PROTEIN: calmodulin-like protein 6 [K02183]
- Ndufc1 (109691474): NADH dehydrogenase [ubiquinone] 1 subunit C1, mitochondrial [K03967]
- 109691756: calmodulin-alpha-like [K02183]
- Bcl2l1 (109691766): bcl-2-like protein 1 isoform X1 [K04570]
- Cox4i2 (109691792): cytochrome c oxidase subunit 4 [K02263]
- Ndufs4 (109691798): NADH dehydrogenase [ubiquinone] iron-sulfur protein 4, mitochondrial [K03937]
- Cox4i1 (109691841): cytochrome c oxidase subunit 4 [K02263]
- Uqcrb (109691931): ubiquinol-cytochrome c reductase subunit 7 [K00417]
- Ndufs8 (109692075): NADH dehydrogenase [ubiquinone] iron-sulfur protein 8, mitochondrial isoform X1 [K03941; EC 7.1.1.2]
- Atp5f1c (109692259): ATP synthase subunit gamma, mitochondrial isoform X1 [K02136]
- Ubb (109692310): LOW QUALITY PROTEIN: polyubiquitin-B [K08770]
- Ndufv1 (109692322): NADH dehydrogenase [ubiquinone] flavoprotein 1, mitochondrial [K03942; EC 7.1.1.2]
- Klc3 (109692393): kinesin light chain 3 [K10407]
- Htra2 (109692441): serine protease HTRA2, mitochondrial isoform X1 [K08669; EC 3.4.21.108]
- Ndufa8 (109692485): NADH dehydrogenase [ubiquinone] 1 alpha subcomplex subunit 8 [K03952]
- Casp9 (109692548): caspase-9 isoform X1 [K04399; EC 3.4.22.62]
- Psmd14 (109692595): 26S proteasome non-ATPase regulatory subunit 14 [K03030]
- Psmd6 (109692680): 26S proteasome non-ATPase regulatory subunit 6 [K03037]
- Uba7 (109692693): ubiquitin-like modifier-activating enzyme 7 isoform X1 [K10698; EC 6.2.1.45]
- Tubb3 (109692761): tubulin beta-3 chain [K07375]
- Atp5f1e (109692780): ATP synthase subunit epsilon, mitochondrial [K02135]
- Tubb1 (109692781): tubulin beta-1 chain [K07375]
- Gnas (109692784): guanine nucleotide-binding protein G(s) subunit alpha isoforms XLas isoform X1 [K04632]
- 109692786: guanine nucleotide-binding protein G(s) subunit alpha [K04632]
- Ube2j1 (109692834): ubiquitin-conjugating enzyme E2 J1 isoform X1 [K10578; EC 2.3.2.23]
- Txn (109692935): thioredoxin [K03671]
- Atp5mc1 (109692958): ATP synthase F(0) complex subunit C1, mitochondrial isoform X1 [K02128]
- Uba1 (109692972): ubiquitin-like modifier-activating enzyme 1 [K03178; EC 6.2.1.45]
- Atf4 (109693025): cyclic AMP-dependent transcription factor ATF-4 [K04374]
- Uqcrfs1 (109693090): cytochrome b-c1 complex subunit Rieske, mitochondrial [K00411; EC 7.1.1.8]
- Keap1 (109693174): kelch-like ECH-associated protein 1 [K10456]
- Ndufs2 (109693207): NADH dehydrogenase [ubiquinone] iron-sulfur protein 2, mitochondrial [K03935; EC 7.1.1.2]
- Gnai2 (109693226): guanine nucleotide-binding protein G(i) subunit alpha-2 [K04630]
- Sdha (109693457): succinate dehydrogenase [ubiquinone] flavoprotein subunit, mitochondrial isoform X1 [K00234; EC 1.3.5.1]
- Slc39a6 (109693467): zinc transporter ZIP6 isoform X1 [K14712]
- Tubb (109693530): tubulin beta chain [K07375]
- Vdac2 (109693642): LOW QUALITY PROTEIN: voltage-dependent anion-selective channel protein 2 [K15040]
- Psmd2 (109694093): 26S proteasome non-ATPase regulatory subunit 2 [K03028]
- Tubb4a (109694299): tubulin beta-4A chain [K07375]
- Psmd3 (109694416): 26S proteasome non-ATPase regulatory subunit 3 [K03033]
- Ndufa12 (109694714): NADH dehydrogenase [ubiquinone] 1 alpha subcomplex subunit 12 [K11352]
- Dusp1 (109694781): dual specificity protein phosphatase 1 [K21278; EC 3.1.3.16, 3.1.3.48]
- Ube2g2 (109694960): ubiquitin-conjugating enzyme E2 G2 isoform X1 [K04555; EC 2.3.2.23]
- 109695224: NADH dehydrogenase (ubiquinone) 1 alpha subcomplex subunit 5 [K03949]
- Uqcrh (109695241): ubiquinol-cytochrome c reductase subunit 6 [K00416]
- Psma1 (109695446): proteasome subunit alpha type-1 [K02725; EC 3.4.25.1]
- 109695535: F-type H+-transporting ATPase subunit O [K02137]
- Psmd8 (109695827): 26S proteasome non-ATPase regulatory subunit 8 [K03031]
- Cox5a (109695951): cytochrome c oxidase subunit 5a [K02264]
- Gnal (109696090): guanine nucleotide-binding protein G(olf) subunit alpha [K04633]
- Tubb6 (109696098): tubulin beta-6 chain [K07375]
- Ndufb5 (109696108): NADH dehydrogenase (ubiquinone) 1 beta subcomplex subunit 5 [K03961]
- Cox6a1 (109696164): cytochrome c oxidase subunit 6a [K02266]
- Ndufs3 (109696178): NADH dehydrogenase [ubiquinone] iron-sulfur protein 3, mitochondrial [K03936; EC 7.1.1.2]
- Psmc3 (109696180): 26S protease regulatory subunit 6A [K03065]
- Slc39a13 (109696182): zinc transporter ZIP13 [K14719]
- 109696280: cytochrome c oxidase subunit 6b [K02267]
- Calm2 (109696281): calmodulin [K02183]
- Psma2 (109696387): proteasome subunit alpha type-2 [K02726; EC 3.4.25.1]
- Atp5pf (109696391): ATP synthase-coupling factor 6, mitochondrial [K02131]
- Camk2g (109696394): calcium\/calmodulin-dependent protein kinase type II subunit gamma isoform X1 [K04515; EC 2.7.11.17]
- Vdac3 (109696398): voltage-dependent anion-selective channel protein 3 isoform X1 [K15041]
- Uqcrq (109696602): ubiquinol-cytochrome c reductase subunit 8 [K00418]
- Cox6b2 (109696639): cytochrome c oxidase subunit 6b [K02267]
- Slc11a2 (109696737): natural resistance-associated macrophage protein 2 isoform X1 [K21398]
- Coxfa4 (109696991): NADH dehydrogenase (ubiquinone) 1 alpha subcomplex subunit 4 [K03948]
- Psmd12 (109696998): 26S proteasome non-ATPase regulatory subunit 12 [K03035]
- Map3k5 (109697041): mitogen-activated protein kinase kinase kinase 5 isoform X1 [K04426; EC 2.7.11.25]
- Ndufa9 (109697168): NADH dehydrogenase [ubiquinone] 1 alpha subcomplex subunit 9, mitochondrial [K03953]
- Psmd7 (109697205): 26S proteasome non-ATPase regulatory subunit 7 [K03038]
- Psma6 (109697268): proteasome subunit alpha type-6 [K02730; EC 3.4.25.1]
- Slc39a12 (109697402): zinc transporter ZIP12 [K14718]
- Cox7a2l (109697439): cytochrome c oxidase subunit 7a [K02270]
- Cycs (109697493): cytochrome c [K08738]
- Ndufs1 (109697500): NADH-ubiquinone oxidoreductase 75 kDa subunit, mitochondrial [K03934; EC 7.1.1.2]
- Klc1 (109697510): LOW QUALITY PROTEIN: kinesin light chain 1 [K10407]
- Vdac1 (109697584): voltage-dependent anion-selective channel protein 1 [K05862]
- Atf6 (109697613): cyclic AMP-dependent transcription factor ATF-6 alpha [K09054]
- 109697895: tubulin beta [K07375]
- Park7 (109697924): protein deglycase DJ-1 [K05687; EC 3.5.1.124]
- Psmc4 (109697926): 26S protease regulatory subunit 6B [K03063]
- Slc6a3 (109698262): sodium-dependent dopamine transporter [K05036]
- Ndufa7 (109698437): NADH dehydrogenase [ubiquinone] 1 alpha subcomplex subunit 7 isoform X1 [K03951]
- Psmb3 (109698506): proteasome subunit beta type-3 [K02735; EC 3.4.25.1]
- Tubb2b (109698912): tubulin beta-2B chain [K07375]
- 109698939: tubulin beta [K07375]
- 109699108: F-type H+-transporting ATPase subunit epsilon [K02135]
- Psmc1 (109699136): 26S protease regulatory subunit 4 isoform X1 [K03062]
- Calm1 (109699140): calmodulin [K02183]
- Ndufa13 (109699151): LOW QUALITY PROTEIN: NADH dehydrogenase [ubiquinone] 1 alpha subcomplex subunit 13 [K11353]
- Itpr1 (109699340): inositol 1,4,5-trisphosphate receptor type 1 isoform X1 [K04958]
- Sdhd (109699440): succinate dehydrogenase [ubiquinone] cytochrome b small subunit, mitochondrial isoform X1 [K00237]
- Uqcr11 (109699487): ubiquinol-cytochrome c reductase subunit 10 [K00420]
- Eif2s1 (109699492): eukaryotic translation initiation factor 2 subunit 1 [K03237]
- Psmd13 (109699533): 26S proteasome non-ATPase regulatory subunit 13 [K03039]
- 109699534: cytochrome c oxidase subunit 8 [K02273]
- Cox6a2 (109699535): cytochrome c oxidase subunit 6a [K02266]
- Ndufs5 (109699540): NADH dehydrogenase [ubiquinone] iron-sulfur protein 5 isoform X1 [K03938]
- Ndufa10 (109699584): NADH dehydrogenase [ubiquinone] 1 alpha subcomplex subunit 10, mitochondrial [K03954]
- Ndufab1 (109699635): acyl carrier protein, mitochondrial [K03955]
- Ndufs6 (109699676): NADH dehydrogenase [ubiquinone] iron-sulfur protein 6, mitochondrial [K03939]
- Ndufv2 (109699960): NADH dehydrogenase [ubiquinone] flavoprotein 2, mitochondrial [K03943; EC 7.1.1.2]
- Sod1 (109700071): superoxide dismutase [Cu-Zn] [K04565; EC 1.15.1.1]
- Psma3 (109700105): proteasome subunit alpha type-3 isoform X1 [K02727; EC 3.4.25.1]
- 109700211: voltage-dependent anion-selective channel protein 2 [K15040]
- Ubc (109700514): LOW QUALITY PROTEIN: polyubiquitin-C [K08770]
- Psmc5 (109700522): 26S protease regulatory subunit 8 [K03066]
- Tuba8 (109700648): tubulin alpha [K07374]
- Slc18a2 (109700669): LOW QUALITY PROTEIN: synaptic vesicular amine transporter [K08155]
- Cox5b (109700699): cytochrome c oxidase subunit 5b [K02265]
- Psmb1 (109700766): proteasome subunit beta type-1 [K02732; EC 3.4.25.1]
- Calml5 (109700840): calmodulin-like protein 5 [K02183]
- Calml3 (109700844): calmodulin-like protein 3 [K02183]
- Lrrk2 (109700877): leucine-rich repeat serine/threonine-protein kinase 2 isoform X1 [K08844; EC 2.7.11.1]
- 109700908: calmodulin [K02183]
- Adcy5 (109701078): adenylate cyclase type 5 [K08045; EC 4.6.1.1]
- Ndufb11 (109701145): NADH dehydrogenase [ubiquinone] 1 beta subcomplex subunit 11, mitochondrial [K11351]
- Cox7c (109701172): cytochrome c oxidase subunit 7c [K02272]
- Snca (109701230): alpha-synuclein isoform X1 [K04528]
- 109702067: ubiquitin-like modifier-activating enzyme 1 isoform X1 [K03178; EC 6.2.1.45]
- Slc39a10 (109702158): LOW QUALITY PROTEIN: zinc transporter ZIP10-like [K14716]
- Gnai1 (109702253): guanine nucleotide-binding protein G(i) subunit alpha-1 [K04630]
- 109702887: tubulin beta [K07375]
- Mapk10 (109703004): mitogen-activated protein kinase 10-like [K04440; EC 2.7.11.24]
- ND1 (31082893): NADH dehydrogenase subunit 1 [K03878; EC 7.1.1.2]
- ND2 (31082897): NADH dehydrogenase subunit 2 [K03879; EC 7.1.1.2]
- COX1 (31082903): cytochrome c oxidase subunit I [K02256; EC 7.1.1.9]
- COX2 (31082906): cytochrome c oxidase subunit II [K02261]
- ATP8 (31082908): ATP synthase F0 subunit 8 [K02125]
- ATP6 (31082909): ATP synthase F0 subunit 6 [K02126]
- COX3 (31082910): cytochrome c oxidase subunit III [K02262]
- ND3 (31082912): NADH dehydrogenase subunit 3 [K03880; EC 7.1.1.2]
- ND4L (31082914): NADH dehydrogenase subunit 4L [K03882; EC 7.1.1.2]
- ND4 (31082915): NADH dehydrogenase subunit 4 [K03881; EC 7.1.1.2]
- ND5 (31082919): NADH dehydrogenase subunit 5 [K03883; EC 7.1.1.2]
- CYTB (31082921): cytochrome b [K00412]

[Compounds on the reference map, across all species]
ATP; Oxygen; ADP; Orthophosphate; Diphosphate; AMP; Hydrogen peroxide; Manganese; Calcium cation; L-Tyrosine; Diacylglycerol; Adenosine; 3,4-Dihydroxy-L-phenylalanine; 3',5'-Cyclic AMP; Superoxide; D-myo-Inositol 1,4,5-trisphosphate; Dopamine; 3,4-Dihydroxyphenylacetaldehyde; 1-Methyl-4-phenyl-1,2,3,6-tetrahydropyridine; Rotenone; 1-Methyl-4-phenylpyridinium; Paraquat; Maneb; Hydroxyl radical; Dopamine quinone; Reactive oxygen species

[Diseases]
- Parkinson disease (H00057)

[Related pathways]
- Oxidative phosphorylation; Tyrosine metabolism; Proteasome; Calcium signaling pathway; Ubiquitin mediated proteolysis; Mitophagy - animal; Protein processing in endoplasmic reticulum; Apoptosis; Dopaminergic synapse
